Metabolism of xenobiotics by cytochrome P450 - Gorilla gorilla gorilla (western lowland gorilla)
KEGG pathway ggo00980
Organism: Gorilla gorilla gorilla (western lowland gorilla) (Eukaryotes > Animals > Mammals > Primates)
The steps and any description are KEGG's general ones. This genome's genes are matched to them by orthology.
Class: Metabolism > Xenobiotics biodegradation and metabolism

## Reactions
* Naphthalene => (1S,2R)-Naphthalene 1,2-oxide + (1R,2S)-Naphthalene 1,2-oxide. Naphthalene + NADPH + Oxygen + H+ <=> (1R,2S)-Naphthalene 1,2-oxide + NADP+ + H2O (R07000, EC 1.14.14.1, 1.14.14.-). Catalysed by cytochrome P450 family 1 subfamily A1: CYP1A1 (101129522); cytochrome P450 family 1 subfamily A2: CYP1A2 (101130358); cytochrome P450 family 2 subfamily E1: CYP2E1 (101151246); cytochrome P450 family 2 subfamily F: 101152395, 101147001; cytochrome P450 family 2 subfamily S1: 101152766; cytochrome P450 family 2 subfamily A6: 101146638; cytochrome P450 family 3 subfamily A4: 101149513; cytochrome P450 family 2 subfamily B6: CYP2B6 (101151678).
* (1R,2S)-Naphthalene 1,2-oxide => (1R)-Hydroxy-(2R)-glutathionyl-1,2-dihydronaphthalene. (1R,2S)-Naphthalene 1,2-oxide + Glutathione <=> (1R)-Hydroxy-(2R)-glutathionyl-1,2-dihydronaphthalene (R07002, EC 2.5.1.18). Catalysed by glutathione S-transferase: GSTA4 (101153728), MGST1 (101144905), GSTT2B (101146886), 101149517, 101148684, GSTM2 (101127551), GSTM1 (101129341), GSTM4 (101128395), GSTM5 (101130552), GSTM3 (101128753), MGST3 (101123790), 101151677, 101152035, 101153366, MGST2 (101137199), 101152643, GSTO2 (101147042), GSTO1 (101146214), 109024512, 101143444, 109027180, 101148081, 101132221, 101148812, 115934984; prostaglandin-H2 D-isomerase / glutathione transferase: HPGDS (101123835), synthase; glutathione S-transferase kappa 1: GSTK1 (101151695); glutathione S-transferase P: GSTP1 (101141693).
* (1R,2S)-Naphthalene 1,2-oxide => 1,2-Dihydronaphthalene-1,2-diol. (1R,2S)-Naphthalene 1,2-oxide + H2O <=> 1,2-Dihydronaphthalene-1,2-diol (R07013, EC 3.3.2.9). Catalysed by microsomal epoxide hydrolase: EPHX1 (101130068).
* 1,2-Dihydronaphthalene-1,2-diol => Naphthalene-1,2-diol. 1,2-Dihydronaphthalene-1,2-diol + NADP+ <=> Naphthalene-1,2-diol + NADPH + H+ (R07015, EC 1.3.1.20). Catalysed by dihydrodiol dehydrogenase / D-xylose 1-dehydrogenase (NADP): DHDH (101152398); 20alpha/3alpha-hydroxysteroid dehydrogenase / dihydrodiol dehydrogenase: 101146324, 115936027.
* (1S,2R)-Naphthalene 1,2-oxide => (1R)-Glutathionyl-(2R)-hydroxy-1,2-dihydronaphthalene. (1S,2R)-Naphthalene 1,2-oxide + Glutathione <=> (1R)-Glutathionyl-(2R)-hydroxy-1,2-dihydronaphthalene (R07003, EC 2.5.1.18). Catalysed by glutathione S-transferase: GSTA4, MGST1, GSTT2B, 101149517, 101148684, GSTM2, GSTM1, GSTM4, GSTM5, GSTM3, MGST3, 101151677, 101152035, 101153366, MGST2, 101152643, GSTO2, GSTO1, 109024512, 101143444, 109027180, 101148081, 101132221, 101148812, 115934984; prostaglandin-H2 D-isomerase / glutathione transferase: HPGDS, synthase; glutathione S-transferase kappa 1: GSTK1; glutathione S-transferase P: GSTP1.
* (1S,2R)-Naphthalene 1,2-oxide => (1S)-Hydroxy-(2S)-glutathionyl-1,2-dihydronaphthalene. (1S,2R)-Naphthalene 1,2-oxide + Glutathione <=> (1S)-Hydroxy-(2S)-glutathionyl-1,2-dihydronaphthalene (R07004, EC 2.5.1.18). Catalysed by glutathione S-transferase: GSTA4, MGST1, GSTT2B, 101149517, 101148684, GSTM2, GSTM1, GSTM4, GSTM5, GSTM3, MGST3, 101151677, 101152035, 101153366, MGST2, 101152643, GSTO2, GSTO1, 109024512, 101143444, 109027180, 101148081, 101132221, 101148812, 115934984; prostaglandin-H2 D-isomerase / glutathione transferase: HPGDS, synthase; glutathione S-transferase kappa 1: GSTK1; glutathione S-transferase P: GSTP1.
* (1S,2R)-Naphthalene 1,2-oxide => 1,2-Dihydronaphthalene-1,2-diol. (1S,2R)-Naphthalene 1,2-oxide + H2O <=> 1,2-Dihydronaphthalene-1,2-diol (R07014, EC 3.3.2.9). Catalysed by microsomal epoxide hydrolase: EPHX1.
* Naphthalene => (1S,2R)-Naphthalene 1,2-oxide + (1R,2S)-Naphthalene 1,2-oxide. Naphthalene + NADPH + Oxygen + H+ <=> (1S,2R)-Naphthalene 1,2-oxide + NADP+ + H2O (R07001, EC 1.14.14.1, 1.14.14.-). Catalysed by cytochrome P450 family 1 subfamily A1: CYP1A1; cytochrome P450 family 1 subfamily A2: CYP1A2; cytochrome P450 family 2 subfamily E1: CYP2E1; cytochrome P450 family 2 subfamily F: 101152395, 101147001; cytochrome P450 family 2 subfamily S1: 101152766; cytochrome P450 family 2 subfamily A6: 101146638; cytochrome P450 family 3 subfamily A4: 101149513.
* 1-Nitronaphthalene => 1-Nitronaphthalene-5,6-oxide + 1-Nitronaphthalene-7,8-oxide. 1-Nitronaphthalene + NADPH + Oxygen + H+ <=> 1-Nitronaphthalene-7,8-oxide + NADP+ + H2O (R07021, EC 1.14.14.1, 1.14.14.-). Catalysed by cytochrome P450 family 1 subfamily A1: CYP1A1; cytochrome P450 family 1 subfamily A2: CYP1A2; cytochrome P450 family 2 subfamily E1: CYP2E1.
* 1-Nitronaphthalene-7,8-oxide => 1-Nitro-7-hydroxy-8-glutathionyl-7,8-dihydronaphthalene. 1-Nitronaphthalene-7,8-oxide + Glutathione <=> 1-Nitro-7-hydroxy-8-glutathionyl-7,8-dihydronaphthalene (R07023, EC 2.5.1.18). Catalysed by glutathione S-transferase: GSTA4, MGST1, GSTT2B, 101149517, 101148684, GSTM2, GSTM1, GSTM4, GSTM5, GSTM3, MGST3, 101151677, 101152035, 101153366, MGST2, 101152643, GSTO2, GSTO1, 109024512, 101143444, 109027180, 101148081, 101132221, 101148812, 115934984; prostaglandin-H2 D-isomerase / glutathione transferase: HPGDS, synthase; glutathione S-transferase kappa 1: GSTK1; glutathione S-transferase P: GSTP1.
* 1-Nitronaphthalene-7,8-oxide => 1-Nitro-7-glutathionyl-8-hydroxy-7,8-dihydronaphthalene. 1-Nitronaphthalene-7,8-oxide + Glutathione <=> 1-Nitro-7-glutathionyl-8-hydroxy-7,8-dihydronaphthalene (R07024, EC 2.5.1.18). Catalysed by glutathione S-transferase: GSTA4, MGST1, GSTT2B, 101149517, 101148684, GSTM2, GSTM1, GSTM4, GSTM5, GSTM3, MGST3, 101151677, 101152035, 101153366, MGST2, 101152643, GSTO2, GSTO1, 109024512, 101143444, 109027180, 101148081, 101132221, 101148812, 115934984; prostaglandin-H2 D-isomerase / glutathione transferase: HPGDS, synthase; glutathione S-transferase kappa 1: GSTK1; glutathione S-transferase P: GSTP1.
* 1-Nitronaphthalene-5,6-oxide => 1-Nitro-5-hydroxy-6-glutathionyl-5,6-dihydronaphthalene. 1-Nitronaphthalene-5,6-oxide + Glutathione <=> 1-Nitro-5-hydroxy-6-glutathionyl-5,6-dihydronaphthalene (R07025, EC 2.5.1.18). Catalysed by glutathione S-transferase: GSTA4, MGST1, GSTT2B, 101149517, 101148684, GSTM2, GSTM1, GSTM4, GSTM5, GSTM3, MGST3, 101151677, 101152035, 101153366, MGST2, 101152643, GSTO2, GSTO1, 109024512, 101143444, 109027180, 101148081, 101132221, 101148812, 115934984; prostaglandin-H2 D-isomerase / glutathione transferase: HPGDS, synthase; glutathione S-transferase kappa 1: GSTK1; glutathione S-transferase P: GSTP1.
* 1-Nitronaphthalene-5,6-oxide => 1-Nitro-5-glutathionyl-6-hydroxy-5,6-dihydronaphthalene. 1-Nitronaphthalene-5,6-oxide + Glutathione <=> 1-Nitro-5-glutathionyl-6-hydroxy-5,6-dihydronaphthalene (R07026, EC 2.5.1.18). Catalysed by glutathione S-transferase: GSTA4, MGST1, GSTT2B, 101149517, 101148684, GSTM2, GSTM1, GSTM4, GSTM5, GSTM3, MGST3, 101151677, 101152035, 101153366, MGST2, 101152643, GSTO2, GSTO1, 109024512, 101143444, 109027180, 101148081, 101132221, 101148812, 115934984; prostaglandin-H2 D-isomerase / glutathione transferase: HPGDS, synthase; glutathione S-transferase kappa 1: GSTK1; glutathione S-transferase P: GSTP1.
* 1-Nitronaphthalene-5,6-oxide => 1-Nitro-5,6-dihydroxy-dihydronaphthalene. 1-Nitronaphthalene-5,6-oxide + H2O <=> 1-Nitro-5,6-dihydroxy-dihydronaphthalene (R07027, EC 3.3.2.9). Catalysed by microsomal epoxide hydrolase: EPHX1.
* 1-Nitronaphthalene => 1-Nitronaphthalene-5,6-oxide + 1-Nitronaphthalene-7,8-oxide. 1-Nitronaphthalene + NADPH + Oxygen + H+ <=> 1-Nitronaphthalene-5,6-oxide + NADP+ + H2O (R07022, EC 1.14.14.1, 1.14.14.-). Catalysed by cytochrome P450 family 1 subfamily A1: CYP1A1; cytochrome P450 family 1 subfamily A2: CYP1A2; cytochrome P450 family 2 subfamily E1: CYP2E1.
* Bromobenzene => Bromobenzene-3,4-oxide. Bromobenzene + NADPH + Oxygen + H+ <=> Bromobenzene-3,4-oxide + NADP+ + H2O (R07066, EC 1.14.14.-). Catalysed by cytochrome P450 family 2 subfamily E1: CYP2E1.
* Bromobenzene-3,4-oxide => 3,4-Dihydro-3-hydroxy-4-S-glutathionyl bromobenzene. Bromobenzene-3,4-oxide + Glutathione <=> 3,4-Dihydro-3-hydroxy-4-S-glutathionyl bromobenzene (R07069, EC 2.5.1.18). Catalysed by glutathione S-transferase: GSTA4, MGST1, GSTT2B, 101149517, 101148684, GSTM2, GSTM1, GSTM4, GSTM5, GSTM3, MGST3, 101151677, 101152035, 101153366, MGST2, 101152643, GSTO2, GSTO1, 109024512, 101143444, 109027180, 101148081, 101132221, 101148812, 115934984; prostaglandin-H2 D-isomerase / glutathione transferase: HPGDS, synthase; glutathione S-transferase kappa 1: GSTK1; glutathione S-transferase P: GSTP1.
* Bromobenzene-3,4-oxide => Bromobenzene-3,4-dihydrodiol. Bromobenzene-3,4-oxide + H2O <=> Bromobenzene-3,4-dihydrodiol (R07071, EC 3.3.2.9). Catalysed by microsomal epoxide hydrolase: EPHX1.
* 4-Bromophenol => 4-Bromophenol-2,3-epoxide. 4-Bromophenol + NADPH + Oxygen + H+ <=> 4-Bromophenol-2,3-epoxide + NADP+ + H2O (R07075, EC 1.14.14.-). Catalysed by cytochrome P450 family 2 subfamily E1: CYP2E1.
* Bromobenzene => Bromobenzene-2,3-oxide. Bromobenzene + NADPH + Oxygen + H+ <=> Bromobenzene-2,3-oxide + NADP+ + H2O (R07068, EC 1.14.14.-). Catalysed by cytochrome P450 family 2 subfamily E1: CYP2E1.
* Bromobenzene-2,3-oxide => 2,3-Dihydro-2-S-glutathionyl-3-hydroxy bromobenzene. Bromobenzene-2,3-oxide + Glutathione <=> 2,3-Dihydro-2-S-glutathionyl-3-hydroxy bromobenzene (R07070, EC 2.5.1.18). Catalysed by glutathione S-transferase: GSTA4, MGST1, GSTT2B, 101149517, 101148684, GSTM2, GSTM1, GSTM4, GSTM5, GSTM3, MGST3, 101151677, 101152035, 101153366, MGST2, 101152643, GSTO2, GSTO1, 109024512, 101143444, 109027180, 101148081, 101132221, 101148812, 115934984; prostaglandin-H2 D-isomerase / glutathione transferase: HPGDS, synthase; glutathione S-transferase kappa 1: GSTK1; glutathione S-transferase P: GSTP1.
* Bromobenzene-2,3-oxide => Bromobenzene-2,3-dihydrodiol. Bromobenzene-2,3-oxide + H2O <=> Bromobenzene-2,3-dihydrodiol (R07072, EC 3.3.2.9). Catalysed by microsomal epoxide hydrolase: EPHX1.
* Benzo[a]pyrene => Benzo[a]pyrene-4,5-oxide + Benzo[a]pyrene-9,10-oxide + Benzo[a]pyrene-7,8-oxide. Benzo[a]pyrene + NADPH + Oxygen + H+ <=> Benzo[a]pyrene-9,10-oxide + NADP+ + H2O (R07079, EC 1.14.14.1, 1.14.14.-). Catalysed by cytochrome P450 family 1 subfamily A1: CYP1A1; cytochrome P450 family 1 subfamily B1: CYP1B1 (101134278); cytochrome P450 family 3 subfamily A4: 101149513; cytochrome P450 family 2 subfamily C9: CYP2C9 (101126456).
* Benzo[a]pyrene-7,8-oxide => Benzo[a]pyrene-7,8-dihydrodiol. Benzo[a]pyrene-7,8-oxide + H2O <=> Benzo[a]pyrene-7,8-dihydrodiol (R07082, EC 3.3.2.9). Catalysed by microsomal epoxide hydrolase: EPHX1.
* Benzo[a]pyrene-7,8-dihydrodiol => 7,8-Dihydro-7-hydroxy-8-S-glutathionyl-benzo[a]pyrene. Benzo[a]pyrene-7,8-dihydrodiol + Glutathione <=> 7,8-Dihydro-7-hydroxy-8-S-glutathionyl-benzo[a]pyrene + H2O (R07084, EC 2.5.1.18). Catalysed by glutathione S-transferase: GSTA4, MGST1, GSTT2B, 101149517, 101148684, GSTM2, GSTM1, GSTM4, GSTM5, GSTM3, MGST3, 101151677, 101152035, 101153366, MGST2, 101152643, GSTO2, GSTO1, 109024512, 101143444, 109027180, 101148081, 101132221, 101148812, 115934984; prostaglandin-H2 D-isomerase / glutathione transferase: HPGDS, synthase; glutathione S-transferase kappa 1: GSTK1; glutathione S-transferase P: GSTP1.
* Benzo[a]pyrene-7,8-dihydrodiol => Benzo[a]pyrene-7,8-dihydrodiol-9,10-oxide. Benzo[a]pyrene-7,8-dihydrodiol + NADPH + Oxygen + H+ <=> Benzo[a]pyrene-7,8-dihydrodiol-9,10-oxide + NADP+ + H2O (R07085, EC 1.14.14.1, 1.14.14.-). Catalysed by cytochrome P450 family 1 subfamily A1: CYP1A1; cytochrome P450 family 1 subfamily B1: CYP1B1; cytochrome P450 family 3 subfamily A4: 101149513; cytochrome P450 family 2 subfamily C9: CYP2C9.
* 9-Hydroxybenzo[a]pyrene => 9-Hydroxybenzo[a]pyrene-4,5-oxide. 9-Hydroxybenzo[a]pyrene + NADPH + Oxygen + H+ <=> 9-Hydroxybenzo[a]pyrene-4,5-oxide + NADP+ + H2O (R07087, EC 1.14.14.1, 1.14.14.-). Catalysed by cytochrome P450 family 1 subfamily A1: CYP1A1; cytochrome P450 family 1 subfamily B1: CYP1B1; cytochrome P450 family 3 subfamily A4: 101149513; cytochrome P450 family 2 subfamily C9: CYP2C9.
* Benzo[a]pyrene-4,5-oxide => 4,5-Dihydro-4-hydroxy-5-S-glutathionyl-benzo[a]pyrene. Benzo[a]pyrene-4,5-oxide + Glutathione <=> 4,5-Dihydro-4-hydroxy-5-S-glutathionyl-benzo[a]pyrene (R07083, EC 2.5.1.18). Catalysed by glutathione S-transferase: GSTA4, MGST1, GSTT2B, 101149517, 101148684, GSTM2, GSTM1, GSTM4, GSTM5, GSTM3, MGST3, 101151677, 101152035, 101153366, MGST2, 101152643, GSTO2, GSTO1, 109024512, 101143444, 109027180, 101148081, 101132221, 101148812, 115934984; prostaglandin-H2 D-isomerase / glutathione transferase: HPGDS, synthase; glutathione S-transferase kappa 1: GSTK1; glutathione S-transferase P: GSTP1.
* Benzo[a]pyrene => Benzo[a]pyrene-4,5-oxide + Benzo[a]pyrene-9,10-oxide + Benzo[a]pyrene-7,8-oxide. Benzo[a]pyrene + NADPH + Oxygen + H+ <=> Benzo[a]pyrene-7,8-oxide + NADP+ + H2O (R07080, EC 1.14.14.1, 1.14.14.-). Catalysed by cytochrome P450 family 1 subfamily A1: CYP1A1; cytochrome P450 family 1 subfamily B1: CYP1B1; cytochrome P450 family 3 subfamily A4: 101149513; cytochrome P450 family 2 subfamily C9: CYP2C9.
* Benzo[a]pyrene => Benzo[a]pyrene-4,5-oxide + Benzo[a]pyrene-9,10-oxide + Benzo[a]pyrene-7,8-oxide. Benzo[a]pyrene + NADPH + Oxygen + H+ <=> Benzo[a]pyrene-4,5-oxide + NADP+ + H2O (R07081, EC 1.14.14.1, 1.14.14.-). Catalysed by cytochrome P450 family 1 subfamily A1: CYP1A1; cytochrome P450 family 1 subfamily B1: CYP1B1; cytochrome P450 family 3 subfamily A4: 101149513; cytochrome P450 family 2 subfamily C9: CYP2C9.
* 1,1-Dichloroethylene => 2,2-Dichloroacetaldehyde. 1,1-Dichloroethylene + NADPH + Oxygen + H+ <=> 2,2-Dichloroacetaldehyde + NADP+ + H2O (R07088, EC 1.14.14.-). Catalysed by cytochrome P450 family 2 subfamily E1: CYP2E1.
* 2,2-Dichloroacetaldehyde => S-(2,2-Dichloro-1-hydroxy)ethyl glutathione. 2,2-Dichloroacetaldehyde + Glutathione <=> S-(2,2-Dichloro-1-hydroxy)ethyl glutathione (R07091, EC 2.5.1.18). Catalysed by glutathione S-transferase: GSTA4, MGST1, GSTT2B, 101149517, 101148684, GSTM2, GSTM1, GSTM4, GSTM5, GSTM3, MGST3, 101151677, 101152035, 101153366, MGST2, 101152643, GSTO2, GSTO1, 109024512, 101143444, 109027180, 101148081, 101132221, 101148812, 115934984; prostaglandin-H2 D-isomerase / glutathione transferase: HPGDS, synthase; glutathione S-transferase kappa 1: GSTK1; glutathione S-transferase P: GSTP1.
* 1,1-Dichloroethylene => 1,1-Dichloroethylene epoxide. 1,1-Dichloroethylene + NADPH + Oxygen + H+ <=> 1,1-Dichloroethylene epoxide + NADP+ + H2O (R07089, EC 1.14.14.-). Catalysed by cytochrome P450 family 2 subfamily E1: CYP2E1.
* 1,1-Dichloroethylene epoxide => 2-(S-Glutathionyl)acetyl chloride. 1,1-Dichloroethylene epoxide + Glutathione <=> 2-(S-Glutathionyl)acetyl chloride + Hydrochloric acid (R07092, EC 2.5.1.18). Catalysed by glutathione S-transferase: GSTA4, MGST1, GSTT2B, 101149517, 101148684, GSTM2, GSTM1, GSTM4, GSTM5, GSTM3, MGST3, 101151677, 101152035, 101153366, MGST2, 101152643, GSTO2, GSTO1, 109024512, 101143444, 109027180, 101148081, 101132221, 101148812, 115934984; prostaglandin-H2 D-isomerase / glutathione transferase: HPGDS, synthase; glutathione S-transferase kappa 1: GSTK1; glutathione S-transferase P: GSTP1.
* 2-(S-Glutathionyl)acetyl chloride => 2-(S-Glutathionyl)acetyl glutathione. 2-(S-Glutathionyl)acetyl chloride + Glutathione <=> 2-(S-Glutathionyl)acetyl glutathione + Hydrochloric acid (R07094, EC 2.5.1.18). Catalysed by glutathione S-transferase: GSTA4, MGST1, GSTT2B, 101149517, 101148684, GSTM2, GSTM1, GSTM4, GSTM5, GSTM3, MGST3, 101151677, 101152035, 101153366, MGST2, 101152643, GSTO2, GSTO1, 109024512, 101143444, 109027180, 101148081, 101132221, 101148812, 115934984; prostaglandin-H2 D-isomerase / glutathione transferase: HPGDS, synthase; glutathione S-transferase kappa 1: GSTK1; glutathione S-transferase P: GSTP1.
* 1,1-Dichloroethylene => Chloroacetyl chloride. 1,1-Dichloroethylene + NADPH + Oxygen + H+ <=> Chloroacetyl chloride + NADP+ + H2O (R07090, EC 1.14.14.-). Catalysed by cytochrome P450 family 2 subfamily E1: CYP2E1.
* Chloroacetyl chloride => S-(2-Chloroacetyl)glutathione. Chloroacetyl chloride + Glutathione <=> S-(2-Chloroacetyl)glutathione + Hydrochloric acid (R07093, EC 2.5.1.18). Catalysed by glutathione S-transferase: GSTA4, MGST1, GSTT2B, 101149517, 101148684, GSTM2, GSTM1, GSTM4, GSTM5, GSTM3, MGST3, 101151677, 101152035, 101153366, MGST2, 101152643, GSTO2, GSTO1, 109024512, 101143444, 109027180, 101148081, 101132221, 101148812, 115934984; prostaglandin-H2 D-isomerase / glutathione transferase: HPGDS, synthase; glutathione S-transferase kappa 1: GSTK1; glutathione S-transferase P: GSTP1.
* Trichloroethene => TCE epoxide. Trichloroethene + NADPH + Oxygen + H+ <=> TCE epoxide + NADP+ + H2O (R07098, EC 1.14.14.1, 1.14.14.-). Catalysed by cytochrome P450 family 1 subfamily A1: CYP1A1; cytochrome P450 family 1 subfamily A2: CYP1A2; cytochrome P450 family 2 subfamily E1: CYP2E1.
* Trichloroethene <=> Chloral. Trichloroethene + NADPH + Oxygen + H+ <=> Chloral + NADP+ + H2O (R07099, EC 1.14.14.1, 1.14.14.-). Catalysed by cytochrome P450 family 1 subfamily A1: CYP1A1; cytochrome P450 family 1 subfamily A2: CYP1A2; cytochrome P450 family 2 subfamily E1: CYP2E1.
* Chloral hydrate => Trichloroacetate. Chloral hydrate + NAD+ <=> Trichloroacetate + NADH + H+ (R07104, EC 1.2.1.5). Catalysed by aldehyde dehydrogenase (NAD(P)+): ALDH3A1 (101131216), ALDH3B1 (101147407), ALDH3B2 (101144902).
* Chloral hydrate => Trichloroethanol. Chloral hydrate + NADH + H+ <=> Trichloroethanol + NAD+ + H2O (R07105, EC 1.1.1.1). Catalysed by S-(hydroxymethyl)glutathione dehydrogenase / alcohol dehydrogenase: ADH5 (101133633); alcohol dehydrogenase 1/7: 101136823, ADH7 (101137815), 101142845, ADH1B (115930140); alcohol dehydrogenase 6: ADH6 (101134316); alcohol dehydrogenase 4: ADH4 (101136103).
* Trichloroethanol <=> Trichloroethanol glucuronide. Trichloroethanol + UDP-glucuronate <=> Trichloroethanol glucuronide + UDP (R07106, EC 2.4.1.17). Catalysed by glucuronosyltransferase: UGT1A6 (101146584), 101135980, UGT2A2 (101141727), 101135156, UGT2B4 (101141374), 101140249, 109026641, 101139531, 101140616, UGT2B15 (101133387), UGT2B17 (101133016), 115934305, 115934311, 101146232, 101145885.
* Trichloroethanol => Trichloroacetate. Trichloroethanol + 2 NADPH + 2 Oxygen + 2 H+ <=> Trichloroacetate + 2 NADP+ + 3 H2O (R07107, EC 1.14.14.-). Catalysed by cytochrome P450 family 2 subfamily E1: CYP2E1.
* Trichloroethene => S-(1,2-Dichlorovinyl)glutathione. Trichloroethene + Glutathione <=> S-(1,2-Dichlorovinyl)glutathione + Hydrochloric acid (R07100, EC 2.5.1.18). Catalysed by glutathione S-transferase: GSTA4, MGST1, GSTT2B, 101149517, 101148684, GSTM2, GSTM1, GSTM4, GSTM5, GSTM3, MGST3, 101151677, 101152035, 101153366, MGST2, 101152643, GSTO2, GSTO1, 109024512, 101143444, 109027180, 101148081, 101132221, 101148812, 115934984; prostaglandin-H2 D-isomerase / glutathione transferase: HPGDS, synthase; glutathione S-transferase kappa 1: GSTK1; glutathione S-transferase P: GSTP1.
* 1,2-Dibromoethane => 2-Bromoacetaldehyde. 1,2-Dibromoethane + NADPH + Oxygen + H+ <=> 2-Bromoacetaldehyde + NADP+ + H2O + Hydrobromic acid (R07112, EC 1.14.14.-). Catalysed by cytochrome P450 family 2 subfamily E1: CYP2E1.
* 2-Bromoacetaldehyde => S-(Formylmethyl)glutathione. 2-Bromoacetaldehyde + Glutathione <=> S-(Formylmethyl)glutathione + Hydrobromic acid (R07116, EC 2.5.1.18). Catalysed by glutathione S-transferase: GSTA4, MGST1, GSTT2B, 101149517, 101148684, GSTM2, GSTM1, GSTM4, GSTM5, GSTM3, MGST3, 101151677, 101152035, 101153366, MGST2, 101152643, GSTO2, GSTO1, 109024512, 101143444, 109027180, 101148081, 101132221, 101148812, 115934984; prostaglandin-H2 D-isomerase / glutathione transferase: HPGDS, synthase; glutathione S-transferase kappa 1: GSTK1; glutathione S-transferase P: GSTP1.
* 1,2-Dibromoethane => Glutathione episulfonium ion. 1,2-Dibromoethane + Glutathione + H+ <=> Glutathione episulfonium ion + 2 Hydrobromic acid (R07113, EC 2.5.1.18). Catalysed by glutathione S-transferase: GSTA4, MGST1, GSTT2B, 101149517, 101148684, GSTM2, GSTM1, GSTM4, GSTM5, GSTM3, MGST3, 101151677, 101152035, 101153366, MGST2, 101152643, GSTO2, GSTO1, 109024512, 101143444, 109027180, 101148081, 101132221, 101148812, 115934984; prostaglandin-H2 D-isomerase / glutathione transferase: HPGDS, synthase; glutathione S-transferase kappa 1: GSTK1; glutathione S-transferase P: GSTP1.
* Aflatoxin B1 => Aflatoxin Q1. Aflatoxin B1 + Oxygen + NADPH + H+ <=> Aflatoxin Q1 + H2O + NADP+ (R09404, EC 1.14.14.1, 1.14.14.-). Catalysed by cytochrome P450 family 3 subfamily A4: 101149513; cytochrome P450 family 3 subfamily A5: 101147010.
* Aflatoxin B1 => Aflatoxin M1. Aflatoxin B1 + Oxygen + NADPH + H+ <=> Aflatoxin M1 + H2O + NADP+ (R09405, EC 1.14.14.1). Catalysed by cytochrome P450 family 1 subfamily A2: CYP1A2.
* Aflatoxin M1 => Aflatoxin-M1-8,9-epoxide. Aflatoxin M1 + Oxygen + NADPH + H+ <=> Aflatoxin-M1-8,9-epoxide + H2O + NADP+ (R09406, EC 1.14.14.1). Catalysed by cytochrome P450 family 2 subfamily A13: CYP2A13 (101127384).
* Aflatoxin B1 => Aflatoxin B1-endo-8,9-epoxide. Aflatoxin B1 + Oxygen + NADPH + H+ <=> Aflatoxin B1-endo-8,9-epoxide + H2O + NADP+ (R09407, EC 1.14.14.1). Catalysed by cytochrome P450 family 1 subfamily A2: CYP1A2.
* Aflatoxin B1 => Aflatoxin B1-exo-8,9-epoxide. Aflatoxin B1 + Oxygen + NADPH + H+ <=> Aflatoxin B1-exo-8,9-epoxide + H2O + NADP+ (R09408, EC 1.14.14.1, 1.14.14.-). Catalysed by cytochrome P450 family 1 subfamily A2: CYP1A2; cytochrome P450 family 2 subfamily A6: 101146638; cytochrome P450 family 2 subfamily A13: CYP2A13; cytochrome P450 family 3 subfamily A4: 101149513; cytochrome P450 family 3 subfamily A5: 101147010.
* Aflatoxin B1-exo-8,9-epoxide => Aflatoxin B1exo-8,9-epoxide-GSH. Aflatoxin B1-exo-8,9-epoxide + Glutathione <=> Aflatoxin B1exo-8,9-epoxide-GSH (R09409, EC 2.5.1.18). Catalysed by glutathione S-transferase: GSTA4, MGST1, GSTT2B, 101149517, 101148684, GSTM2, GSTM1, GSTM4, GSTM5, GSTM3, MGST3, 101151677, 101152035, 101153366, MGST2, 101152643, GSTO2, GSTO1, 109024512, 101143444, 109027180, 101148081, 101132221, 101148812, 115934984; prostaglandin-H2 D-isomerase / glutathione transferase: HPGDS, synthase; glutathione S-transferase kappa 1: GSTK1; glutathione S-transferase P: GSTP1.
* Aflatoxin B1-exo-8,9-epoxide => Aflatoxin B1 diol. Aflatoxin B1-exo-8,9-epoxide + H2O <=> Aflatoxin B1 diol (R09410, EC 3.3.2.9). Catalysed by microsomal epoxide hydrolase: EPHX1.
* Aflatoxin B1 dialdehyde <=> 1,2,3,4-Tetrahydro-alpha,7-dihydroxy-beta-(hydroxymethyl)-9-methoxy-3,4-dioxocyclopenta[c][1]benzopyran-6-propanal (R09412). Catalysed by aflatoxin B1 aldehyde reductase: 101150628, AKR7A2 (101140061), AKR7A3 (115933748).
* 1,2,3,4-Tetrahydro-alpha,7-dihydroxy-beta-(hydroxymethyl)-9-methoxy-3,4-dioxocyclopenta[c][1]benzopyran-6-propanal <=> 6-[2,3-Dihydroxy-1-(hydroxymethyl)propyl]-1,2-dihydro-7-hydroxy-9-methoxy-cyclopenta[c][1]benzopyran-3,4-dione (R09414). Catalysed by aflatoxin B1 aldehyde reductase: 101150628, AKR7A2, AKR7A3.
* Aflatoxin B1 dialdehyde <=> alpha-(1,2-Dihydroxyethyl)-1,2,3,4-tetrahydro-7-hydroxy-9-methoxy-3,4-dioxocyclopenta[c][1]benzopyran-6-acetaldehyde (R09413). Catalysed by aflatoxin B1 aldehyde reductase: 101150628, AKR7A2, AKR7A3.
* alpha-(1,2-Dihydroxyethyl)-1,2,3,4-tetrahydro-7-hydroxy-9-methoxy-3,4-dioxocyclopenta[c][1]benzopyran-6-acetaldehyde <=> 6-[2,3-Dihydroxy-1-(hydroxymethyl)propyl]-1,2-dihydro-7-hydroxy-9-methoxy-cyclopenta[c][1]benzopyran-3,4-dione (R09415). Catalysed by aflatoxin B1 aldehyde reductase: 101150628, AKR7A2, AKR7A3.
* 7,12-Dimethylbenz[a]anthracene => 1a,11b-Dihydro-4,9-dimethylbenz[a]anthra[3,4-b]oxirene. 7,12-Dimethylbenz[a]anthracene + Oxygen + NADPH + H+ <=> 1a,11b-Dihydro-4,9-dimethylbenz[a]anthra[3,4-b]oxirene + H2O + NADP+ (R09416, EC 1.14.14.1). Catalysed by cytochrome P450 family 1 subfamily B1: CYP1B1.
* 1a,11b-Dihydro-4,9-dimethylbenz[a]anthra[3,4-b]oxirene => trans-3,4-Dihydro-3,4-dihydroxy-7,12-dimethylbenz[a]anthracene. 1a,11b-Dihydro-4,9-dimethylbenz[a]anthra[3,4-b]oxirene + H2O <=> trans-3,4-Dihydro-3,4-dihydroxy-7,12-dimethylbenz[a]anthracene (R09417, EC 3.3.2.9). Catalysed by microsomal epoxide hydrolase: EPHX1.
* trans-3,4-Dihydro-3,4-dihydroxy-7,12-dimethylbenz[a]anthracene => (1aalpha,2beta,3alpha,11calpha)-1a,2,3,11c-Tetrahydro-6,11-dimethylbenzo[6,7]phenanthro[3,4-b]oxirene-2,3-diol. trans-3,4-Dihydro-3,4-dihydroxy-7,12-dimethylbenz[a]anthracene + Oxygen + NADPH + H+ <=> (1aalpha,2beta,3alpha,11calpha)-1a,2,3,11c-Tetrahydro-6,11-dimethylbenzo[6,7]phenanthro[3,4-b]oxirene-2,3-diol + H2O + NADP+ (R09418, EC 1.14.14.1). Catalysed by cytochrome P450 family 1 subfamily A1: CYP1A1; cytochrome P450 family 1 subfamily B1: CYP1B1.
* 4-(N-Nitrosomethylamino)-1-(3-pyridyl)-1-butanone => 4-(Methylnitrosamino)-1-(3-pyridyl)-1-butanol. 4-(N-Nitrosomethylamino)-1-(3-pyridyl)-1-butanone + NADPH + H+ <=> 4-(Methylnitrosamino)-1-(3-pyridyl)-1-butanol + NADP+ (R09420, EC 1.1.1.146, 1.1.1.184, 1.3.1.20). Catalysed by carbonyl reductase 1: CBR1 (101128365); carbonyl reductase 3: CBR3 (101128728); 20alpha/3alpha-hydroxysteroid dehydrogenase / dihydrodiol dehydrogenase: 101146324, 115936027; corticosteroid 11-beta-dehydrogenase isozyme 1: HSD11B1 (101147766).
* 4-(Methylnitrosamino)-1-(3-pyridyl)-1-butanol => 1-(Methylnitrosoamino)-4-(3-pyridinyl)-1,4-butanediol. 4-(Methylnitrosamino)-1-(3-pyridyl)-1-butanol + Oxygen + NADPH + H+ <=> 1-(Methylnitrosoamino)-4-(3-pyridinyl)-1,4-butanediol + H2O + NADP+ (R09424, EC 1.14.14.1, 1.14.14.-). Catalysed by cytochrome P450 family 2 subfamily A6: 101146638; cytochrome P450 family 2 subfamily A13: CYP2A13.
* 4-(Methylnitrosamino)-1-(3-pyridyl)-1-butanol => alpha-[3-[(Hydroxymethyl)nitrosoamino]propyl]-3-pyridinemethanol. 4-(Methylnitrosamino)-1-(3-pyridyl)-1-butanol + Oxygen + NADPH + H+ <=> alpha-[3-[(Hydroxymethyl)nitrosoamino]propyl]-3-pyridinemethanol + H2O + NADP+ (R09425, EC 1.14.14.1, 1.14.14.-). Catalysed by cytochrome P450 family 2 subfamily A6: 101146638; cytochrome P450 family 2 subfamily A13: CYP2A13.
* Links 4-(Methylnitrosamino)-1-(3-pyridyl)-1-butanol and 4-(Methylnitrosamino)-1-(3-pyridyl)-1-butanol glucuronide. 4-(Methylnitrosamino)-1-(3-pyridyl)-1-butanol + UDP-glucuronate <=> 4-(Methylnitrosamino)-1-(3-pyridyl)-1-butanol glucuronide + UDP (R09426, EC 2.4.1.17). Catalysed by glucuronosyltransferase: UGT1A6, 101135980, UGT2A2, 101135156, UGT2B4, 101140249, 109026641, 101139531, 101140616, UGT2B15, UGT2B17, 115934305, 115934311, 101146232, 101145885.
* Links 4-(Methylnitrosamino)-1-(3-pyridyl)-1-butanol and NNAL-N-glucuronide. 4-(Methylnitrosamino)-1-(3-pyridyl)-1-butanol + UDP-glucuronate <=> NNAL-N-glucuronide + UDP (R09427, EC 2.4.1.17). Catalysed by glucuronosyltransferase: UGT1A6, 101135980, UGT2A2, 101135156, UGT2B4, 101140249, 109026641, 101139531, 101140616, UGT2B15, UGT2B17, 115934305, 115934311, 101146232, 101145885.
* 4-(N-Nitrosomethylamino)-1-(3-pyridyl)-1-butanone => 4-[(Hydroxymethyl)nitrosoamino]-1-(3-pyridinyl)-1-butanone. 4-(N-Nitrosomethylamino)-1-(3-pyridyl)-1-butanone + Oxygen + NADPH + H+ <=> 4-[(Hydroxymethyl)nitrosoamino]-1-(3-pyridinyl)-1-butanone + H2O + NADP+ (R09421, EC 1.14.14.1, 1.14.14.-). Catalysed by cytochrome P450 family 2 subfamily E1: CYP2E1; cytochrome P450 family 2 subfamily A6: 101146638; cytochrome P450 family 2 subfamily A13: CYP2A13; cytochrome P450 family 2 subfamily D6: 101142890, 109025371, 115931944.
* 4-(N-Nitrosomethylamino)-1-(3-pyridyl)-1-butanone => 4-Hydroxy-4-(methylnitrosoamino)-1-(3-pyridinyl)-1-butanone. 4-(N-Nitrosomethylamino)-1-(3-pyridyl)-1-butanone + Oxygen + NADPH + H+ <=> 4-Hydroxy-4-(methylnitrosoamino)-1-(3-pyridinyl)-1-butanone + H2O + NADP+ (R09423, EC 1.14.14.1, 1.14.14.-). Catalysed by cytochrome P450 family 1 subfamily A1: CYP1A1; cytochrome P450 family 2 subfamily A6: 101146638; cytochrome P450 family 2 subfamily A13: CYP2A13; cytochrome P450 family 3 subfamily A4: 101149513.
* 7,12-Dimethylbenz[a]anthracene => 7-Hydroxymethyl-12-methylbenz[a]anthracene. 7,12-Dimethylbenz[a]anthracene + Oxygen + NADPH + H+ <=> 7-Hydroxymethyl-12-methylbenz[a]anthracene + H2O + NADP+ (R09441, EC 1.14.14.-). Catalysed by cytochrome P450 family 2 subfamily B6: CYP2B6.
* 7-Hydroxymethyl-12-methylbenz[a]anthracene => 7-Hydroxymethyl-12-methylbenz[a]anthracene sulfate. 7-Hydroxymethyl-12-methylbenz[a]anthracene + 3'-Phosphoadenylyl sulfate <=> 7-Hydroxymethyl-12-methylbenz[a]anthracene sulfate + Adenosine 3',5'-bisphosphate (R09444, EC 2.8.2.14). Catalysed by bile-salt sulfotransferase: SULT2A1 (101137965).
* 7,12-Dimethylbenz[a]anthracene => 7,12-Dimethylbenz[a]anthracene 5,6-oxide. 7,12-Dimethylbenz[a]anthracene + Oxygen + NADPH + H+ <=> 7,12-Dimethylbenz[a]anthracene 5,6-oxide + H2O + NADP+ (R09442, EC 1.14.14.1). Catalysed by cytochrome P450 family 1 subfamily A1: CYP1A1; cytochrome P450 family 1 subfamily B1: CYP1B1.
* 7,12-Dimethylbenz[a]anthracene 5,6-oxide => trans-5,6-Dihydro-5,6-dihydroxy-7,12-dimethylbenz[a]anthracene. 7,12-Dimethylbenz[a]anthracene 5,6-oxide + H2O <=> trans-5,6-Dihydro-5,6-dihydroxy-7,12-dimethylbenz[a]anthracene (R09443, EC 3.3.2.9). Catalysed by microsomal epoxide hydrolase: EPHX1.
